Organism: Trifolium pratense
Source: MapMan bin assignment (PLAZA 5.0)

Genes assigned to this bin (3):
- TPR.G25359
- TPR.G21581
- TPR.G17462

MapMan bin: External stimuli response > temperature > cold response > ICE-CBF cold acclimation transcriptional cascade > transcription factor (ICE1/2)
Identifier: 26.4.3.4.1
Parent bin: External stimuli response > temperature > cold response > ICE-CBF cold acclimation transcriptional cascade
